Streptomycin biosynthesis in Photobacterium phosphoreum
Subsystem of Photobacterium_phosphoreum_MAG_02__testmultiplegenomes_RAST_fbamodel_SEED_model (TheMEMOLab/SalmonMicrobialGenomeAtlas_SMGA), a genome-scale metabolic model of Photobacterium phosphoreum. It holds 5 reactions and 2 genes.
The model file names no subsystems; reactions are grouped by the subsystem or pathway that their identifiers have in BiGG, VMH, KEGG or MetaCyc, so a group may be only a fragment of its pathway.

1. 1D myo Inositol 3 phosphate phosphohydrolase (rxn00883_c0), EC 3.1.3.25
   H2O + Inositol 3-phosphate -> Phosphate + L-Inositol  (cytosol_0)
   Genes: Photobacterium_phosphoreum_MAG_02__testmultiplegenomes.RAST.CDS.606

2. dTTP:alpha-D-glucose-1-phosphate thymidylyltransferase (rxn01675_c0), EC 2.7.7.24
   Glucose-1-phosphate + TTP -> PPi + dTDPglucose  (cytosol_0)
   Genes: unknown gene

3. dTDPglucose 4,6-hydro-lyase (rxn01997_c0), EC 4.2.1.46
   dTDPglucose -> H2O + dTDP-4-oxo-6-deoxy-D-glucose  (cytosol_0)
   Genes: Photobacterium_phosphoreum_MAG_02__testmultiplegenomes.RAST.CDS.746

4. dTDP-4-dehydro-6-deoxy-D-glucose 3,5-epimerase (rxn02000_c0), EC 5.1.3.13
   dTDP-4-oxo-6-deoxy-D-glucose -> dTDP-4-oxo-L-rhamnose  (cytosol_0)
   Genes: unknown gene

5. dTDP-6-deoxy-L-mannose:NADP+ 4-oxidoreductase (rxn02003_c0), EC 1.1.1.133
   dTDP-4-oxo-L-rhamnose + H+ + NADPH -> NADP + dTDP-rhamnose  (cytosol_0)
   Genes: unknown gene